One subsystem of AGORA2 Burkholderia cenocepacia MC0 3, a genome-scale metabolic model of Burkholderia cenocepacia MC0 3, version 2.01: 52 reactions and 131 genes.

reaction | equation | compartment | EC | gene rule | PMID
(S)-2-methylbutanoyl-CoA:enzyme N6-(dihydrolipoyl)lysine S-(2-methylbutanoyl)transferase | 2-methylbutanoyl-CoA(4-) + dihydrolipoamide <-> S-(2-Methylbutanoyl)-dihydrolipoamide + CoA | cytosol | 2.3.1.168 | BCENMC03_RS06200 | -
3-methylbutanoyl-CoA:enzyme N6-(dihydrolipoyl)lysine | dihydrolipoamide + Isovaleryl-CoA <-> S-(2-Methylbutanoyl)-dihydrolipoamide + CoA | cytosol | 2.3.1.168 | BCENMC03_RS06200 | -
LPAMMBT2 | 2-Methyl-1-hydroxybutyl-TPP + lipoamide <-> S-(2-Methylbutanoyl)-dihydrolipoamide + Thiamine diphosphate | cytosol | 1.2.4.4 | BCENMC03_RS06195 and BCENMC03_RS06190 | -
Branched-chain alpha-keto acid dehydrogenase, E1 component, beta subunit (EC 1.2.4.4) | 3-methyl-2-oxobutanoate + H+ + Thiamine diphosphate -> 2-Methyl-1-hydroxypropyl-TPP + CO2 | cytosol | 1.2.4.4 | BCENMC03_RS06195 and BCENMC03_RS06190 | -
LPAMMPT | 2-Methyl-1-hydroxypropyl-TPP + lipoamide <-> S-(2-Methylpropanoyl)-dihydrolipoamide + Thiamine diphosphate | cytosol | 1.2.4.4 | BCENMC03_RS06195 and BCENMC03_RS06190 | -
2-methylpropanoyl-coa[c]:enzyme N6-(dihydrolipoyl)lysine | dihydrolipoamide + isobutyryl-CoA(4-) <-> S-(2-Methylpropanoyl)-dihydrolipoamide + CoA | cytosol | 2.3.1.168 | BCENMC03_RS06200 | -
3 methyl 2 oxopentanoate decarboxylase | 3-methyl-2-oxopentanoate + H+ + Thiamine diphosphate -> 2-Methyl-1-hydroxybutyl-TPP + CO2 | cytosol | 1.2.4.4 | BCENMC03_RS06190 and BCENMC03_RS06195 | -
4-methyl-2-oxopentanoate decarboxylase | 4-methyl-2-oxopentanoate + H+ + Thiamine diphosphate -> 3-Methyl-1-hydroxybutyl-TPP + CO2 | cytosol | 1.2.4.4 | BCENMC03_RS06190 and BCENMC03_RS06195 | -
LPAMMBT | 3-Methyl-1-hydroxybutyl-TPP + lipoamide <-> S-(3-Methylbutanoyl)-dihydrolipoamide + Thiamine diphosphate | cytosol | 1.2.4.4 | BCENMC03_RS06190 and BCENMC03_RS06195 | -
(S)-2-Aceto-2-hydroxybutanoate pyruvate-lyase (carboxylating) | 2-Oxobutanoate + Hydroxy ethyl Thiamin diphosphate <-> (S)-2-Aceto-2-hydroxybutanoate + Thiamine diphosphate | cytosol | 2.2.1.6 | 406425.4.2370_7.peg or 406425.4.2371_6.peg | -
(S)-2-Aceto-2-hydroxybutanoate isomerase | (S)-2-Aceto-2-hydroxybutanoate <-> (R)-3-Hydroxy-3-methyl-2-oxopentanoate | cytosol | 1.1.1.86, 5.4.99.3 | (BCENMC03_RS11595 or ilvC [WP_006478252.1]) or (ilvC [WP_006478252.1] or BCENMC03_RS11595) | -
(R)-2,3-Dihydroxy-3-methylpentanoate:NADP+ oxidoreductase | (R)-2,3-Dihydroxy-3-methylpentanoate + NADP+ <-> (R)-3-Hydroxy-3-methyl-2-oxopentanoate + H+ + NADPH | cytosol | 1.1.1.86 | (BCENMC03_RS11595 or ilvC [WP_006478252.1]) or (ilvC [WP_006478252.1] or BCENMC03_RS11595) | -
ketol-acid reductoisomerase (2-Acetolactate) | (S)-2-Aceto-2-hydroxybutanoate + H+ + NADPH <-> (R)-2,3-Dihydroxy-3-methylpentanoate + NADP+ | cytosol | 1.1.1.86 | 406425.4.2369.peg | -
Dihydroxy-acid dehydratase (2,3-dihydroxy-3-methylpentanoate) | (R)-2,3-Dihydroxy-3-methylpentanoate -> 3-methyl-2-oxopentanoate + H2O | cytosol | 4.2.1.9 | 406425.4.2569.peg or 406425.4.3538.peg or 406425.4.4648.peg | -
Isoleucine Transaminase | 2-Oxoglutarate + L-isoleucine <-> 3-methyl-2-oxopentanoate + L-glutamate | cytosol | 2.6.1.42 | 406425.4.2757_18.peg or 406425.4.6252_18.peg or 406425.4.6962_18.peg | -
Leucine Transaminase | 2-Oxoglutarate + L-leucine <-> 4-methyl-2-oxopentanoate + L-glutamate | cytosol | 2.6.1.42, 2.6.1.6, 2.6.1.67 | 406425.4.2757_18.peg or 406425.4.6252_18.peg or 406425.4.6962_18.peg | -
Valine Transaminase | 2-Oxoglutarate + L-valine <-> 3-methyl-2-oxobutanoate + L-glutamate | cytosol | 2.6.1.42, 2.6.1.6 | 406425.4.2757_18.peg or 406425.4.6252_18.peg or 406425.4.6962_18.peg | -
3-methyl-2-oxobutanoate synthase | 3-Carboxy-3-hydroxy-4-methylpentanoate + CoA + H+ <-> 3-methyl-2-oxobutanoate + Acetyl-CoA + H2O | cytosol | 2.3.3.13, 4.1.3.12 | 406425.4.2366.peg or 406425.4.2930.peg or 406425.4.5561.peg or 406425.4.5604.peg | -
2-oxoisovalerate dehydrogenase (acylating; 3-methyl-2-oxobutanoate) | 3-methyl-2-oxobutanoate + CoA + NAD+ -> CO2 + isobutyryl-CoA(4-) + NADH | cytosol | 1.2.1.25 | - | -
acyl-CoA dehydrogenase (Isobutiryl-CoA) | 2 isobutyryl-CoA(4-) + O2 -> 2 2-Methylprop-2-enoyl-CoA + 2 H2O | cytosol | 1.3.8.1 | BCENMC03_RS26670 or BCENMC03_RS34225 or BCENMC03_RS21525 | -
2-Methylpropanoyl-coa[c]:(acceptor) 2,3-oxidoreductase | FAD + isobutyryl-CoA(4-) <-> 2-Methylprop-2-enoyl-CoA + FADH2 | cytosol | 1.3.8.1, 1.3.8.7, 1.3.99.12 | BCENMC03_RS34275 or BCENMC03_RS33270 | -
pyruvatethiamin diphosphate acetaldehydetransferase | H+ + Pyruvate + Thiamine diphosphate -> CO2 + Hydroxy ethyl Thiamin diphosphate | cytosol | 2.2.1.6 | (BCENMC03_RS11605 and (BCENMC03_RS11600 or ilvN [WP_006398781.1])) or BCENMC03_RS10905 or (WP_011548230.1 or WP_012337429.1 or BLS50_RS13365 [WP_006478251.1]) | -
2-Acetolactate pyruvate-lyase (carboxylating) | (S)-2-Acetolactate + Thiamine diphosphate <-> Hydroxy ethyl Thiamin diphosphate + Pyruvate | cytosol | 2.2.1.6 | 406425.4.2370_7.peg or 406425.4.2371_6.peg | -
acetolactate synthase | H+ + 2 Pyruvate -> (S)-2-Acetolactate + CO2 | cytosol | 2.2.1.6 | BLS50_RS13365 [WP_006478251.1] or WP_012337429.1 or WP_011548230.1 | -
(S)-2-Acetolactate isomerase | (S)-2-Acetolactate <-> 2-Oxo-3-hydroxyisovalerate | cytosol | 5.4.99.3, 1.1.1.86 | 406425.4.2369.peg | -
ketol-acid reductoisomerase (2,3-dihydroxy-3-methylbutanoate) | (R)-2,3-Dihydroxy-3-methylbutanoate + NADP+ <-> 2-Oxo-3-hydroxyisovalerate + H+ + NADPH | cytosol | 1.1.1.86 | 406425.4.2369.peg | -
ketol-acid reductoisomerase (2,3-dihydroxy-3-methylbutanoate) | (R)-2,3-Dihydroxy-3-methylbutanoate + NADP+ <-> (S)-2-Acetolactate + H+ + NADPH | cytosol | 1.1.1.86 | 406425.4.2369.peg | -
Lipoamide synthase | S-Acetyldihydrolipoamide + Thiamine diphosphate -> Hydroxy ethyl Thiamin diphosphate + lipoamide | cytosol | 1.2.4.1 | BCENMC03_RS10905 | -
(S)-2-methylbutanoyl-coa[c]:acceptor 2,3-oxidoreductase | 2-methylbutanoyl-CoA(4-) + FAD <-> 2-methylcrotonoyl-CoA(4-) + FADH2 | cytosol | 1.3.8.1, 1.3.8.7, 1.3.99.12 | BCENMC03_RS34275 or BCENMC03_RS33270 | -
3-hydroxyisobutyryl-CoA hydrolase | (S)-3-Hydroxyisobutyryl-CoA + H2O -> 3-hydroxy-2-methylpropanoate + CoA + H+ | cytosol | 3.1.2.4 | (WP_012328408.1 or BCENMC03_RS26695) or (BCENMC03_RS26695 or WP_012328408.1) | -
3 hydroxyisobutyrate dehydrogenase | 3-hydroxy-2-methylpropanoate + NAD+ -> 2-methyl-3-oxopropanoate + H+ + NADH | cytosol | 1.1.1.31 | (BCENMC03_RS10100 or WP_006479249.1 or BCENMC03_RS17605 or BCENMC03_RS28270 or WP_012339469.1 or WP_012339806.1 or mmsB [WP_006480765.1] or BCENMC03_RS26685 or BCENMC03_RS09970) or (WP_012337360.1 or BCENMC03_RS14640 or BCENMC03_RS09710 or WP_012328689.1 or BCENMC03_RS13920 or WP_012329286.1 or BCENMC03_RS06290 or WP_012339869.1 or BCENMC03_RS33565 or WP_012328223.1 or BCENMC03_RS26245 or WP_012329206.1) or (BCENMC03_RS28270 or WP_006479249.1 or BCENMC03_RS10100 or BCENMC03_RS17605 or mmsB [WP_006480765.1] or BCENMC03_RS09970 or BCENMC03_RS26685 or WP_012339806.1 or WP_012339469.1) | -
methylmalonate-semialdehyde dehydrogenase | 2-methyl-3-oxopropanoate + CoA + NAD+ -> CO2 + NADH + Propanoyl-CoA | cytosol | 1.2.1.27 | BCENMC03_RS26680 or BCENMC03_RS16220 or BCENMC03_RS07175 or BCENMC03_RS17600 | -
3-hydroxyisobutyrate dehydrogenase | 3-hydroxy-2-methylpropanoate + NAD+ -> H+ + (S)-Methylmalonate semialdehyde + NADH | cytosol | 1.1.1.31 | - | -
(S)-Methylmalonate semialdehyde:NAD+ oxidoreductase (CoA-propanoylating) | CoA + (S)-Methylmalonate semialdehyde + NAD+ -> CO2 + NADH + Propanoyl-CoA | cytosol | 1.2.1.27 | - | -
(S)-2-methylbutanoyl-CoA:oxygen 2,3-oxidoreductase | 2 2-methylbutanoyl-CoA(4-) + O2 -> 2 2-methylcrotonoyl-CoA(4-) + 2 H2O | cytosol | 1.3.8.1 | (BCENMC03_RS31675 or BCENMC03_RS25275 or BCENMC03_RS20385 or BCENMC03_RS34415 or BCENMC03_RS16725) or (BCENMC03_RS26670 or BCENMC03_RS34225 or BCENMC03_RS21525) | -
3-Methylbutanoyl-CoA:(acceptor) 2,3-oxidoreductase | FAD + Isovaleryl-CoA <-> 3-methylbut-2-enoyl-CoA(4-) + FADH2 | cytosol | 1.3.8.4 | BCENMC03_RS34225 or BCENMC03_RS25275 or WP_012328842.1 or WP_012339434.1 | -
Methylcrotonyl-CoA carboxylase | 3-methylbut-2-enoyl-CoA(4-) + ATP + Bicarbonate <-> trans-3-methylglutaconyl-CoA(5-) + ADP + H+ + phosphate | cytosol | 6.4.1.4 | BCENMC03_RS25290 or (BCENMC03_RS25280 and unknown gene) | -
(S)-3-Hydroxy-3-methylglutaryl-CoA hydro-lyase | Hydroxymethylglutaryl-CoA <-> trans-3-methylglutaconyl-CoA(5-) + H2O | cytosol | 4.2.1.18 | BCENMC03_RS25285 or BCENMC03_RS25285 | -
L-2-aminohexanedioate:L-cysteine:L-valine ligase (AMP-forming, valine-inverting) | L-2-aminoadipate(1-) + 3 ATP + L-cysteine + H2O + L-valine <-> 3 AMP + delta(L-2-Aminoadipyl)-L-cysteinyl-D-valine + 3 H+ + 3 Diphosphate | cytosol | - | WP_006499053.1 | -
(2S)-alpha-Leucine 2,3-aminomutase | L-leucine <-> (3R)-beta-Leucine | cytosol | - | BCENMC03_RS26475 | -
dihydroxy-acid dehydratase (2,3-dihydroxy-3-methylbutanoate) | (R)-2,3-Dihydroxy-3-methylbutanoate -> 3-methyl-2-oxobutanoate + H2O | cytosol | 4.2.1.9 | 406425.4.2569.peg or 406425.4.3538.peg or 406425.4.4648.peg | -
(2R,3S)-3-methylmalate:NAD+ oxidoreductase | D-erythro-3-Methylmalate + NAD+ -> 2-Oxobutanoate + CO2 + NADH | cytosol | - | 406425.4.4856.peg | -
3-isopropylmalate dehydrogenase (EC 1.1.1.85) | 3-Carboxy-2-hydroxy-4-methylpentanoate + NAD+ <-> 3-Carboxy-4-methyl-2-oxopentanoate + H+ + NADH | cytosol | 1.1.1.85 | 406425.4.4856.peg | -
2-Oxo-4-methyl-3-carboxypentanoate decarboxylation | 3-Carboxy-4-methyl-2-oxopentanoate + H+ -> 4-methyl-2-oxopentanoate + CO2 | cytosol | 1.1.1.85 | - | -
3-isopropylmalate dehydratase | 3-Carboxy-2-hydroxy-4-methylpentanoate <-> 2-Isopropylmaleate + H2O | cytosol | 4.2.1.33 | 406425.4.4857_16.peg or 406425.4.4859_15.peg | -
2-isopropylmalate hydratase | 2-Isopropylmaleate + H2O <-> 3-Carboxy-3-hydroxy-4-methylpentanoate | cytosol | 4.2.1.33 | 406425.4.4857_16.peg or 406425.4.4859_15.peg | -
2-Methylacetyl-CoA thiolase | 2-methylacetoacetyl-CoA(4-) + CoA -> Acetyl-CoA + Propanoyl-CoA | cytosol | 2.3.1.16 | BCENMC03_RS33570 or WP_012337245.1 or WP_012337296.1 or BCENMC03_RS33865 or BCENMC03_RS09135 or BCENMC03_RS14100 or BCENMC03_RS13915 or BCENMC03_RS09700 or BCENMC03_RS34160 | -
Methylmalonyl Coenzyme A Decarboxylase | H+ + (S)-methylmalonyl-CoA(5-) -> CO2 + Propanoyl-CoA | cytosol | 4.1.1.9 | WP_012328066.1 | -
(2R,3S)-2-methylmalyl-CoA hydro-lyase (2-methylfumaryl-CoA-forming) | L-erythro-3-Methylmalyl-CoA <-> H2O + H+ + Mesaconyl-CoA | cytosol | - | BCENMC03_RS34280 or BCENMC03_RS23930 or WP_012337345.1 or BLS50_RS10990 [WP_011694394.1] or BCENMC03_RS34400 or WP_012337320.1 or WP_012339623.1 or WP_011547205.1 or BCENMC03_RS34520 or WP_012337373.1 or WP_012337300.1 or WP_012338390.1 or WP_012337281.1 or BCENMC03_RS34405 or BCENMC03_RS34250 or BCENMC03_RS13910 or BCENMC03_RS07825 or WP_012337356.1 or BLS50_RS22900 [WP_006479738.1] or BCENMC03_RS34245 or BCENMC03_RS34460 or WP_012337344.1 or BCENMC03_RS13920 or WP_012337313.1 or BCENMC03_RS09710 or BCENMC03_RS34185 or BCENMC03_RS14640 or WP_012339871.1 or BCENMC03_RS34515 or BCENMC03_RS14815 or WP_006495425.1 or WP_041492241.1 or BCENMC03_RS34545 or BCENMC03_RS34180 or BCENMC03_RS17440 or WP_012337314.1 or WP_012337367.1 or WP_012337312.1 or WP_012339244.1 or WP_012328896.1 or BCENMC03_RS04570 or BCENMC03_RS23920 or WP_012337368.1 or WP_012337301.1 or WP_012327844.1 or BCENMC03_RS34240 or WP_011546952.1 | -
methylmalonate-semialdehyde dehydrogenase (malonic semialdehyde) | CoA + 3-oxopropanoate + NAD+ -> Acetyl-CoA + CO2 + NADH | cytosol | 1.2.1.27 | BCENMC03_RS26680 or BCENMC03_RS17600 or BCENMC03_RS16220 or BCENMC03_RS07175 | -
3-oxoacid CoA-transferase (Succinyl-CoA: acetoacetate) | Acetoacetate + Succinyl-CoA -> Acetoacetyl-CoA + Succinate | cytosol | 2.8.3.5 | BCENMC03_RS07340 or BCENMC03_RS07335 | -
L-Valine carboxy-lyase | H+ + L-valine <-> CO2 + Isobutylamine | cytosol | - | BCENMC03_RS12370 or BLS50_RS12530 [WP_011545955.1] or WP_012339262.1 | -

Subsystem: Valine, leucine, and isoleucine metabolism